Pyruvate fermentation in Ileibacterium valens

Class: Fermentation. Proteins placed by automatic annotation (unreviewed entries).

Sub-pathway: formate from pyruvate
Step 1 of 1: formate C-acetyltransferase (EC 2.3.1.54). Genes: BO222_02040 (A0A1U7NIE2)
  formate + acetyl-CoA = pyruvate + CoA [RHEA:11844]
